S-adenosyl-L-methionine biosynthesis in Bifiguratus adelaidae

Class: Amino-acid biosynthesis. Proteins placed by automatic annotation (unreviewed entries).

Sub-pathway: S-adenosyl-L-methionine from L-methionine
Step 1 of 1: methionine adenosyltransferase (EC 2.5.1.6). Genes: BZG36_01683 (A0A261Y4P3)
  L-methionine + ATP + H2O = S-adenosyl-L-methionine + phosphate + diphosphate [RHEA:21080]

Not placed at a step:
Member: glycogenin glucosyltransferase (EC 2.4.1.186). Genes: BZG36_01532 (A0A261Y415)
  [1,4-alpha-D-glucosyl](n)-L-tyrosyl-[glycogenin] + UDP-alpha-D-glucose = [1,4-alpha-D-glucosyl](n+1)-L-tyrosyl-[glycogenin] + UDP + H(+) [RHEA:56560]
  L-tyrosyl-[glycogenin] + UDP-alpha-D-glucose = alpha-D-glucosyl-L-tyrosyl-[glycogenin] + UDP + H(+) [RHEA:23360]
